L-cysteine biosynthesis in Paraphaeosphaeria sporulosa

Class: Amino-acid biosynthesis. Proteins placed by automatic annotation (unreviewed entries).

Sub-pathway: L-cysteine from L-homocysteine and L-serine
Step 1 of 2: cystathionine beta-synthase (EC 4.2.1.22). Genes: CC84DRAFT_1127069 (A0A177C3R0)
  L-homocysteine + L-serine = L,L-cystathionine + H2O [RHEA:10112]
